Lipoprotein biosynthesis (signal peptide cleavage) in Rickettsia monacensis

Class: Protein modification. Proteins placed by automatic annotation (unreviewed entries).

Other members. Genes: lspA (RMONA_05030, A0A0B7J507)
